DAG1 core M2 glycosylations

Organism: Caenorhabditis elegans
Source: Reactome R-CEL-8932504; GO: protein O-linked glycosylation (GO:0006493)

Inferred computationally, by protein orthology, from the curated human pathway; names of forms and residue numbers follow that pathway's proteins.

PMID: 24786756, 30643095

Part of: DAG1 glycosylations

Steps:

Step 1: MGAT5B transfers GlcNAc from UDP-GlcNAc to GlcNAc-Man-DAG1
Reaction: dgn-1 {O-mannosyl-L-threonine at 423, O-mannosyl-L-threonine at 367, O-mannosyl-L-threonine at 481} + UDP-GlcNAc → dgn-1 {O-mannosyl-L-threonine at 423, O-mannosyl-L-threonine at 481, O-mannosyl-L-threonine at 367} + H+ + UDP
Takes place in: Golgi lumen
Enzyme or catalyst: MGAT5B:Mn2+ [Golgi membrane], alpha-1,6-mannosylglycoprotein 6-beta-N-acetylglucosaminyltransferase activity (EC 2.4.1.155)
Where:
  UDP-GlcNAc = UDP-N-acetyl-alpha-D-glucosamine(2-)
  MGAT5B:Mn2+ = complex of gly-2, Mn2+
PMID: 12941944

Members (2): dgn-1, gly-2